Organism: Planktosalinus lacus. Proteins placed by automatic annotation (unreviewed entries).

Sub-pathway: UDP from UMP (UMPK route)
Step 1 of 1: UMP kinase (EC 2.7.4.22). Genes: pyrH (GCM10011312_03650, A0A8J2Y8S8)
  UMP + ATP = UDP + ADP [RHEA:24400]

Sub-pathway: CTP from UDP
Step 2 of 2: CTP synthase (glutamine hydrolyzing) (EC 6.3.4.2). Genes: pyrG (GCM10011312_06490, A0A8J2Y8T3)
  UTP + L-glutamine + ATP + H2O = CTP + L-glutamate + ADP + phosphate + 2 H(+) [RHEA:26426]
  UTP + NH4(+) + ATP = CTP + ADP + phosphate + 2 H(+) [RHEA:16597]
  L-glutamine + H2O = L-glutamate + NH4(+) [RHEA:15889]

Pathway: CTP biosynthesis via de novo pathway (pyrimidine metabolism) in Planktosalinus lacus.
